Neuroactive ligand signaling - Scleropages formosus (Asian bonytongue)
KEGG pathway sfm04082
Organism: Scleropages formosus (Asian bonytongue) (Eukaryotes > Animals > Fishes > other Teleostei)
Genes are placed on KEGG's reference pathway by orthology. The organism may not use every step.
Class: Environmental Information Processing > Signaling molecules and interaction

[Interactions and regulation (reference wiring, genes placed by orthology)]
* L-Glutamate is linked to grm5b, grm2 group (grm2, grm3, grm4, grm6a, 108936890 [GRM2], 108936375 [GRM3]), grin3a group (grin3a, grin3bb, grin1a, grin1b, grin2aa, grin2ca, grin2cb, 108926533 [GRIN2A], 108931750 [GRIN2D]), gria2b/108924471 [GRIA2], grik2 group (grik2, grik3, grik5, 108929354 [GRIK2]) and slc1a1 group (slc1a1, slc1a2a, slc1a2b, slc1a3, slc1a3a, slc1a7a, slc1a7b, 108925698 [SLC1A1], 108925749 [SLC1A1], 108923880 [SLC1A2], 108941624 [SLC1A2], 108930577 [SLC1A7], 108935193 [SLC1A7]) (relation type not given).
* grm5b activates 108921572 [GNAQ]/108938603 [GNAQ] and gnas/108930457 [GNAS].
* 108921572 [GNAQ]/108938603 [GNAQ] activates plcb2 group (plcb2, plcb1, plcb3, plcb1l, plcb4b).
* plcb2 group is linked to prkca group (prkca, prkcg, 108937063 [PRKCA], 108927032 [PRKCB], 108937416 [PRKCB]) via Diacylglycerol.
* gnas/108930457 [GNAS] activates adcy1a group (adcy1a, adcy2b, adcy2a, adcy3a, adcy6, adcy8, adcy9b, 108937596 [ADCY1], 108930627 [ADCY2], 114911923 [ADCY2], 108930060 [ADCY5], 108936601 [ADCY5], 108939304 [ADCY6], 108932972 [ADCY7], 108918520 [ADCY8], 108930202 [ADCY9]).
* adcy1a group is linked to prkacba group (prkacba, prkacbb, prkacaa, 108919757 [PKA]) via 3',5'-Cyclic AMP.
* grm2 group activates gnai1 group (gnai1, gnai3, gnai2a, gnai2b, gnao1a, gnb1a, gnb3a, gng3, gng4, gng7, gngt1, gng2, gng12b, gng8, 108933763 [GNB1], 108926569 [GNB3], 108925460 [GNG3], 108938906 [GNG5], 108935178 [GNG7], 108937308 [GNGT2], 108926754 [GNG13]).
* gnai1 group inhibits adcy2b group (adcy1a, adcy2b, adcy2a, adcy3a, adcy6, adcy8, adcy9b, 108937596 [ADCY1], 108930627 [ADCY2], 114911923 [ADCY2], 108930060 [ADCY5], 108936601 [ADCY5], 108939304 [ADCY6], 108932972 [ADCY7], 108918520 [ADCY8], 108930202 [ADCY9], 108920311 [GABRR]).
* Calcium cation/Sodium cation is linked to grin3a group (relation type not given).
* Sodium cation is linked to gria2b/108924471 [GRIA2] (relation type not given).
* L-Adrenaline/L-Noradrenaline is linked to adra1d group (adra1d, adra1ba, adra1b, adra1aa, 108926014 [ADRA1D], 108923586 [ADRA1A]), adrb1/adrb2b/adrb2a, adra2a group (adra2a, adra2b, adra2c, 108931116 [ADRA2C]) and slc6a2/108926194 [SLC6A2] (relation type not given).
* adra1d group activates 108919906 [GNA11]/108921572 [GNAQ]/108938603 [GNAQ].
* 108919906 [GNA11]/108921572 [GNAQ]/108938603 [GNAQ] activates plcb2 group.
* adra2a group activates gnai1 group.
* gnai1 group inhibits adcy1a group.
* adrb1/adrb2b/adrb2a activates gnas/108930457 [GNAS].
* L-Adrenaline/L-Noradrenaline is linked to slc18a1/slc18a2 (relation type not given).
* Sodium cation/Calcium cation is linked to grik2 group (relation type not given).
* L-Glutamate is linked to slc17a8 group (slc17a8, slc17a7a, slc17a6a, 108923908 [SLC17A6_7_8]) (relation type not given).
* Histamine is linked to hrh1, hrh2 and hrh3 (relation type not given).
* hrh3 activates gnai1 group.
* hrh2 activates gnas/108930457 [GNAS].
* hrh1 activates 108919906 [GNA11]/108921572 [GNAQ]/108938603 [GNAQ].
* Histamine is linked to slc18a1/slc18a2 (relation type not given).
* 4-Aminobutanoate is linked to gabbr2/gabbr1a/gabbr1b, gabra6a group (gabra6a, gabra1, gabra6b, gabrd, gabrb4, 108920311 [GABRR], 108920432 [GABRB], 108938825 [GABRB], 108940431 [GABRP]) and slc6a1b group (slc6a1b, slc6a1l, slc6a11b, slc6a22.2, slc6a13, 108925556 [SLC6A1], 108931210 [SLC6A12], 108932169 [SLC6A12], 108931207 [SLC6A13], 108931226 [SLC6A13], 108931227 [SLC6A13], 108931449 [SLC6A13], 108942323 [SLC6A13]) (relation type not given).
* gabbr2/gabbr1a/gabbr1b activates gnai1 group.
* Glycine is linked to glra1/108924472 [GLRB]/108930858 [GLRB] and slc6a9/slc6a5 (relation type not given).
* Cl- is linked to glra1/108924472 [GLRB]/108930858 [GLRB] (relation type not given).
* 4-Aminobutanoate is linked to slc32a1/108928481 [SLC32A] (relation type not given).
* ATP/ADP/UTP is linked to p2ry4 group (p2ry4, p2ry11, 114910520 [P2RY1], 108934192 [P2RY4]) (relation type not given).
* p2ry4 group activates 108919906 [GNA11]/108921572 [GNAQ]/108938603 [GNAQ].
* ATP is linked to p2ry11 (relation type not given).
* p2ry11 activates gnas/108930457 [GNAS].
* Acetylcholine is linked to chrm3b/chrm5a/108932727 [CHRM3], chrm2a/chrm4a/108929069 [CHRM4] and chrna6/108940777 [CHRNA3]/108942465 [CHRNB2] (relation type not given).
* chrm2a/chrm4a/108929069 [CHRM4] activates gnai1 group.
* chrm3b/chrm5a/108932727 [CHRM3] activates 108919906 [GNA11]/108921572 [GNAQ]/108938603 [GNAQ].
* Glycine is linked to slc32a1/108928481 [SLC32A] (relation type not given).
* ADP/UDP-glucose is linked to p2ry13/p2ry14/108932311 [P2RY12] (relation type not given).
* p2ry13/p2ry14/108932311 [P2RY12] activates gnai1 group.
* ATP is linked to p2rx2 group (p2rx2, p2rx1, p2rx4a, p2rx5, 108925871 [P2RX3], 108921859 [P2RX4], 108938269 [P2RX5]) (relation type not given).
* ATP is linked to adora1 (relation type not given).
* adora1 activates gnas/108930457 [GNAS].
* Adenosine is linked to adora2b (relation type not given).
* adora2b activates gnai1 group.
* Sodium cation/Calcium cation is linked to p2rx2 group (relation type not given).
* ache is linked to chata via Choline.
* chata is linked to slc18a3b via Acetylcholine.
* Sodium cation/Calcium cation is linked to chrna6/108940777 [CHRNA3]/108942465 [CHRNB2] (relation type not given).
* pomca/108924014 [POMC] activates mc3r/mc4r.
* mc3r/mc4r activates gnas/108930457 [GNAS].
* ATP is linked to slc17a9b (relation type not given).
* Dopamine is linked to drd1b/drd1a, drd5a/drd6b and slc6a3 (relation type not given).
* drd1b/drd1a activates 108921572 [GNAQ]/108938603 [GNAQ].
* drd5a/drd6b activates gnal group (gnal, gnal2, gnas, 108930457 [GNAS]).
* gnal group activates 108930060 [ADCY5]/108936601 [ADCY5].
* 108930060 [ADCY5]/108936601 [ADCY5] is linked to prkacba group via 3',5'-Cyclic AMP.
* gnai1 group inhibits 108930060 [ADCY5]/108936601 [ADCY5].
* Dopamine is linked to slc18a1/slc18a2 (relation type not given).
* pomca/108924014 [POMC] activates oprd1b group (oprd1b, oprk1, oprl1, oprm1, 108926402 [OPRL1]).
* oprd1b group activates gnai1 group.
* pdyn/108918308 [PDYN] activates oprd1b group.
* penkb/108937559 [PENK] activates oprd1b group.
* pnocb/108919596 [PNOC] activates oprd1b group.
* tac1/108927407 [TAC1] activates tacr1a.
* tacr1a activates 108919906 [GNA11]/108921572 [GNAQ]/108938603 [GNAQ].
* Serotonin is linked to 108934223 [HTR2], htr4/htr6/108933975 [HTR4], htr1b group (htr1b, htr1e, htr5a, 108937570 [HTR5]), htr3b/108921442 [HTR3] and slc6a4a/slc6a4b/108921278 [SLC6A4] (relation type not given).
* htr1b group activates gnai1 group.
* htr4/htr6/108933975 [HTR4] activates gnas/108930457 [GNAS].
* 108934223 [HTR2] activates 108919906 [GNA11]/108921572 [GNAQ]/108938603 [GNAQ].
* tac1/108927407 [TAC1] activates tacr2.
* tacr2 activates 108919906 [GNA11]/108921572 [GNAQ]/108938603 [GNAQ].
* Sodium cation is linked to htr3b/108921442 [HTR3] (relation type not given).
* Serotonin is linked to slc18a1/slc18a2 (relation type not given).

[Genes]
* chata (108939585): choline O-acetyltransferase [K00623; EC 2.3.1.6]
* ache (108922841): acetylcholinesterase [K01049; EC 3.1.1.7]
* 108937063: protein kinase C alpha type-like isoform X1 [K02677; EC 2.7.11.13]
* prkca (108940048): protein kinase C alpha type [K02677; EC 2.7.11.13]
* chrm2a (108920765): muscarinic acetylcholine receptor M2 [K04130]
* 108932727: muscarinic acetylcholine receptor M3 [K04131]
* chrm3b (108939576): muscarinic acetylcholine receptor M3 [K04131]
* 108929069: muscarinic acetylcholine receptor M4 [K04132]
* chrm4a (108941033): muscarinic acetylcholine receptor M4 [K04132]
* chrm5a (108919496): muscarinic acetylcholine receptor M5 [K04133]
* adra1aa (108921894): alpha-1A adrenergic receptor-like [K04135]
* 108923586: alpha-1A adrenergic receptor-like [K04135]
* adra1ba (108934154): alpha-1A adrenergic receptor-like [K04136]
* adra1b (108936751): alpha-1B adrenergic receptor [K04136]
* adra1d (108924383): alpha-1A adrenergic receptor-like [K04137]
* 108926014: alpha-1D adrenergic receptor-like [K04137]
* adra2a (108918846): adrenergic receptor alpha-2A [K04138]
* adra2b (108940308): alpha-2B adrenergic receptor-like [K04139]
* adra2c (108925693): alpha-2C adrenergic receptor-like [K04140]
* 108931116: alpha-2C adrenergic receptor-like [K04140]
* adrb1 (114910243): beta-1 adrenergic receptor [K04141]
* adrb2b (108934207): beta-2 adrenergic receptor-like [K04142]
* adrb2a (108936872): beta-2 adrenergic receptor [K04142]
* drd1b (108934257): dopamine receptor D1 [K04144]
* drd1a (108936789): dopamine receptor D1 [K04144]
* hrh1 (108929798): histamine receptor H1 [K04149]
* hrh2 (108925427): histamine receptor H2 [K04150]
* hrh3 (108937839): histamine H3 receptor-like [K04151]
* htr1b (108923680): 5-hydroxytryptamine receptor 1B-like [K04153]
* htr1e (108929241): 5-hydroxytryptamine receptor 1E [K04153]
* 108934223: 5-hydroxytryptamine receptor 2A-like [K04157]
* htr4 (108923017): 5-hydroxytryptamine receptor 4 [K04160]
* 108933975: 5-hydroxytryptamine receptor 4 [K04160]
* htr5a (108937070): 5-hydroxytryptamine receptor 5 [K04161]
* 108937570: 5-hydroxytryptamine receptor 5 [K04161]
* htr6 (108928119): 5-hydroxytryptamine receptor 6 [K04162]
* mc3r (108939132): melanocortin 3 receptor [K04201]
* mc4r (108927548): melanocortin 4 receptor [K04202]
* oprd1b (108935866): delta-type opioid receptor [K04213]
* oprk1 (108937064): kappa-type opioid receptor [K04214]
* oprm1 (108932890): mu-type opioid receptor [K04215]
* oprl1 (108925665): nociceptin receptor [K04216]
* 108926402: nociceptin receptor [K04216]
* tacr1a (108940342): tachykinin receptor 1 [K04222]
* tacr2 (108932799): tachykinin receptor 2 [K04223]
* adora1 (108938250): adenosine receptor A1 [K04265]
* adora2b (108935999): adenosine receptor A2b [K04267]
* 114910520: succinate receptor 1-like [K04270]
* p2ry4 (108922871): P2Y purinoceptor 4 [K04271]
* 108934192: P2Y purinoceptor 4 [K04271]
* 108932311: P2Y purinoceptor 12 [K04298]
* p2ry14 (108932231): P2Y purinoceptor 14 [K04299]
* 108919757: cAMP-dependent protein kinase catalytic subunit alpha-like [K04345; EC 2.7.11.11]
* prkacba (108923518): cAMP-dependent protein kinase catalytic subunit beta isoform X1 [K04345; EC 2.7.11.11]
* prkacbb (108935274): cAMP-dependent protein kinase catalytic subunit beta isoform X1 [K04345; EC 2.7.11.11]
* prkacaa (108935762): cAMP-dependent protein kinase catalytic subunit alpha isoform X1 [K04345; EC 2.7.11.11]
* gng12b (108923816): guanine nucleotide-binding protein G(I)/G(S)/G(O) subunit gamma-12-like [K04347]
* gnao1a (108918980): guanine nucleotide-binding protein G(o) subunit alpha [K04534]
* gnb1a (108931087): guanine nucleotide-binding protein G(I)/G(S)/G(T) subunit beta-1 [K04536]
* 108933763: guanine nucleotide-binding protein G(I)/G(S)/G(T) subunit beta-1 [K04536]
* gng3 (108920270): guanine nucleotide-binding protein G(I)/G(S)/G(O) subunit gamma-3 [K04540]
* 108925460: guanine nucleotide-binding protein G(I)/G(S)/G(O) subunit gamma-3 [K04540]
* gng4 (108933658): guanine nucleotide-binding protein G(I)/G(S)/G(O) subunit gamma-4 [K04541]
* 108938906: guanine nucleotide-binding protein G(I)/G(S)/G(O) subunit gamma-5-like [K04542]
* gng7 (108930567): guanine nucleotide-binding protein G(I)/G(S)/G(O) subunit gamma-7 [K04543]
* 108935178: guanine nucleotide-binding protein G(I)/G(S)/G(O) subunit gamma-7 [K04543]
* gng8 (108924777): guanine nucleotide-binding protein G(I)/G(S)/G(O) subunit gamma-8 [K04544]
* 108926754: guanine nucleotide-binding protein G(I)/G(S)/G(O) subunit gamma-13-like [K04547]
* gngt1 (108922023): guanine nucleotide-binding protein G(T) subunit gamma-T1 [K04548]
* 108937308: guanine nucleotide-binding protein G(I)/G(S)/G(O) subunit gamma-T2-like [K04549]
* grm5b (108932228): metabotropic glutamate receptor 5 [K04604]
* grm2 (108923425): metabotropic glutamate receptor 2 [K04605]
* 108936890: metabotropic glutamate receptor 2 [K04605]
* grm3 (108921125): metabotropic glutamate receptor 3 [K04606]
* 108936375: metabotropic glutamate receptor 3 [K04606]
* grm4 (108939353): metabotropic glutamate receptor 4 [K04607]
* grm6a (108934858): metabotropic glutamate receptor 6 [K04608]
* gabbr2 (108922075): gamma-aminobutyric acid type B receptor [K04615]
* gabbr1a (108927429): gamma-aminobutyric acid type B receptor [K04615]
* gabbr1b (108935667): gamma-aminobutyric acid type B receptor [K04615]
* gnai1 (108920961): guanine nucleotide-binding protein G(i) subunit alpha-1 [K04630]
* gnai3 (108923276): guanine nucleotide-binding protein G(k) subunit alpha [K04630]
* gnai2a (108923396): guanine nucleotide-binding protein G(i) subunit alpha-2-like [K04630]
* gnai2b (108936982): guanine nucleotide-binding protein G(i) subunit alpha-2 [K04630]
* gnas (108928411): guanine nucleotide-binding protein G(s) subunit alpha isoform X2 [K04632]
* 108930457: guanine nucleotide-binding protein G(s) subunit alpha-like [K04632]
* gnal (108927555): guanine nucleotide-binding protein G(olf) subunit alpha [K04633]
* gnal2 (108930092): guanine nucleotide-binding protein G(olf) subunit alpha [K04633]
* 108921572: guanine nucleotide-binding protein subunit alpha-11 isoform X1 [K04634]
* 108938603: guanine nucleotide-binding protein G(q) subunit alpha [K04634]
* 108919906: guanine nucleotide-binding protein subunit alpha-11 [K04635]
* 108940777: nicotinic acetylcholine receptor alpha-3 [K04805]
* chrna6 (108925918): neuronal acetylcholine receptor subunit alpha-3 isoform X1 [K04808]
* 108942465: neuronal acetylcholine receptor subunit beta-2-like [K04813]
* 108921442: 5-hydroxytryptamine receptor 3A-like [K04819]
* htr3b (108936062): 5-hydroxytryptamine receptor 3B [K04819]
* 108925556: sodium- and chloride-dependent GABA transporter 1 [K05034]
* slc6a1b (108929776): sodium- and chloride-dependent GABA transporter 1 [K05034]
* slc6a1l (108942197): sodium- and chloride-dependent GABA transporter 1-like [K05034]
* 108926194: sodium-dependent noradrenaline transporter isoform X1 [K05035]
* slc6a2 (108928306): sodium-dependent noradrenaline transporter-like isoform X1 [K05035]
* slc6a3 (108940585): sodium-dependent dopamine transporter isoform X1 [K05036]
* 108921278: sodium-dependent serotonin transporter-like isoform X1 [K05037]
* slc6a4a (108932070): sodium-dependent serotonin transporter-like [K05037]
* slc6a4b (108932520): sodium-dependent serotonin transporter-like [K05037]
* slc6a9 (108935157): sodium- and chloride-dependent glycine transporter 1 isoform X1 [K05038]
* slc6a5 (108940950): sodium- and chloride-dependent glycine transporter 2 isoform X2 [K05038]
* slc6a11b (108929809): sodium- and chloride-dependent GABA transporter 3-like isoform X1 [K05044]
* 108931210: sodium- and chloride-dependent GABA transporter 2-like [K05045]
* 108932169: sodium- and chloride-dependent GABA transporter 2-like [K05045]
* 108931207: sodium- and chloride-dependent GABA transporter 2-like [K05046]
* slc6a22.2 (108931225): sodium- and chloride-dependent GABA transporter 2-like isoform X1 [K05046]
* 108931226: sodium- and chloride-dependent GABA transporter 2-like isoform X1 [K05046]
* 108931227: sodium- and chloride-dependent GABA transporter 2-like isoform X1 [K05046]
* 108931449: sodium- and chloride-dependent GABA transporter 2-like isoform X1 [K05046]
* slc6a13 (108935980): sodium- and chloride-dependent GABA transporter 2-like [K05046]
* 108942323: sodium- and chloride-dependent GABA transporter 2-like [K05046]
* gabra6a (108929685): gamma-aminobutyric acid receptor subunit alpha-6-like [K05175]
* gabra1 (108929740): gamma-aminobutyric acid receptor subunit alpha-1 [K05175]
* gabra6b (108934165): gamma-aminobutyric acid receptor subunit alpha-6 isoform X2 [K05175]
* 108920432: gamma-aminobutyric acid receptor subunit beta-3-like isoform X1 [K05181]
* 108938825: gamma-aminobutyric acid receptor subunit beta-1-like [K05181]
* gabrd (108931080): gamma-aminobutyric acid receptor subunit delta [K05184]
* 108940431: gamma-aminobutyric acid receptor subunit pi-like [K05189]
* 108920311: gamma-aminobutyric acid receptor subunit rho-2-like isoform X1 [K05190]
* gabrb4 (108934199): gamma-aminobutyric acid receptor subunit theta [K05192]
* glra1 (108922912): glycine receptor subunit alpha-1 isoform X1 [K05193]
* 108924472: glycine receptor subunit beta-like isoform X1 [K05196]
* 108930858: glycine receptor subunit beta [K05196]
* 108924471: glutamate receptor 2 [K05198]
* gria2b (108930836): glutamate receptor 2 [K05198]
* 108929354: glutamate receptor, ionotropic kainate 2 [K05202]
* grik2 (108937209): glutamate receptor, ionotropic kainate 2 [K05202]
* grik3 (108927728): glutamate receptor, ionotropic kainate 3 [K05203]
* grik5 (108922100): glutamate receptor, ionotropic kainate 5 [K05205]
* grin1a (108922658): glutamate receptor ionotropic, NMDA 1 isoform X1 [K05208]
* grin1b (108938618): glutamate receptor ionotropic, NMDA 1 isoform X1 [K05208]
* 108926533: glutamate receptor ionotropic, NMDA 2A [K05209]
* grin2aa (108937395): glutamate receptor ionotropic, NMDA 2A [K05209]
* grin2ca (108937212): glutamate receptor ionotropic, NMDA 2C-like [K05211]
* grin2cb (108939779): glutamate receptor ionotropic, NMDA 2C-like [K05211]
* 108931750: glutamate receptor ionotropic, NMDA 2D-like [K05212]
* grin3a (108933174): glutamate receptor ionotropic, NMDA 3A [K05213]
* grin3bb (108930512): glutamate receptor ionotropic, NMDA 3B [K05214]
* p2rx1 (108928068): P2X purinoceptor 1 [K05215]
* p2rx2 (108932542): P2X purinoceptor 2 [K05216]
* 108925871: P2X purinoceptor 3-like [K05217]
* 108921859: P2X purinoceptor 4 [K05218]
* p2rx4a (108933374): P2X purinoceptor 4 [K05218]
* p2rx5 (108936147): P2X purinoceptor 5 [K05219]
* 108938269: P2X purinoceptor 5 [K05219]
* pomca (108921182): pro-opiomelanocortin-1-like [K05228]
* 108924014: pro-opiomelanocortin-1-like [K05228]
* 108927407: protachykinin-like [K05239]
* tac1 (108935627): protachykinin-1 [K05239]
* tac3a (108939222): tachykinin-3-like [K05240]
* 108925698: excitatory amino acid transporter 3-like [K05612]
* 108925749: excitatory amino acid transporter 3-like [K05612]
* slc1a1 (108938808): excitatory amino acid transporter 3-like [K05612]
* 108923880: excitatory amino acid transporter 2-like [K05613]
* slc1a2a (108934517): excitatory amino acid transporter 2-like isoform X3 [K05613]
* 108941624: excitatory amino acid transporter 2-like [K05613]
* slc1a2b (108942297): excitatory amino acid transporter 2 isoform X1 [K05613]
* slc1a3 (108932068): excitatory amino acid transporter 1 [K05614]
* slc1a3a (108938088): excitatory amino acid transporter 1-like [K05614]
* 108930577: excitatory amino acid transporter 5-like [K05618]
* slc1a7a (108935042): excitatory amino acid transporter 5 [K05618]
* 108935193: excitatory amino acid transporter 5-like [K05618]
* slc1a7b (108935420): excitatory amino acid transporter 5-like [K05618]
* drd5a (108924183): dopamine receptor D5 [K05840]
* drd6b (108939525): dopamine receptor D5 [K05840]
* plcb2 (108919358): 1-phosphatidylinositol 4,5-bisphosphate phosphodiesterase beta-2 isoform X2 [K05858; EC 3.1.4.11]
* plcb1 (108922946): 1-phosphatidylinositol 4,5-bisphosphate phosphodiesterase beta-1-like isoform X1 [K05858; EC 3.1.4.11]
* plcb3 (108925497): 1-phosphatidylinositol 4,5-bisphosphate phosphodiesterase beta-3 isoform X1 [K05858; EC 3.1.4.11]
* plcb1l (108929291): 1-phosphatidylinositol 4,5-bisphosphate phosphodiesterase beta-1-like isoform X1 [K05858; EC 3.1.4.11]
* plcb4b (108929356): 1-phosphatidylinositol 4,5-bisphosphate phosphodiesterase beta-4 isoform X1 [K05858; EC 3.1.4.11]
* gnb3a (108922103): guanine nucleotide-binding protein G(I)/G(S)/G(T) subunit beta-3 [K07825]
* 108926569: guanine nucleotide-binding protein G(I)/G(S)/G(T) subunit beta-3 [K07825]
* gng2 (108919614): guanine nucleotide-binding protein G(I)/G(S)/G(O) subunit gamma-2 [K07826]
* 108937596: adenylate cyclase type 1-like [K08041; EC 4.6.1.1]
* adcy1a (108939197): adenylate cyclase type 1-like [K08041; EC 4.6.1.1]
* adcy2b (108919207): adenylate cyclase type 2 isoform X1 [K08042; EC 4.6.1.1]
* 108930627: adenylate cyclase type 2-like [K08042; EC 4.6.1.1]
* adcy2a (108940527): adenylate cyclase type 2-like [K08042; EC 4.6.1.1]
* 114911923: adenylate cyclase type 2-like [K08042; EC 4.6.1.1]
* adcy3a (108929094): adenylate cyclase type 3 isoform X1 [K08043; EC 4.6.1.1]
* 108930060: adenylate cyclase type 5-like isoform X1 [K08045; EC 4.6.1.1]
* 108936601: adenylate cyclase type 5-like [K08045; EC 4.6.1.1]
* adcy6 (108918490): adenylate cyclase type 6 isoform X1 [K08046; EC 4.6.1.1]
* 108939304: adenylate cyclase type 6-like [K08046; EC 4.6.1.1]
* 108932972: adenylate cyclase type 2-like isoform X2 [K08047; EC 4.6.1.1]
* 108918520: adenylate cyclase type 8-like [K08048; EC 4.6.1.1]
* adcy8 (108937764): adenylate cyclase type 8 isoform X1 [K08048; EC 4.6.1.1]
* adcy9b (108928849): adenylate cyclase type 9 [K08049; EC 4.6.1.1]
* 108930202: adenylate cyclase type 9-like [K08049; EC 4.6.1.1]
* slc18a1 (108940370): chromaffin granule amine transporter [K08155]
* slc18a2 (108942709): synaptic vesicular amine transporter [K08155]
* p2ry11 (108919727): P2Y purinoceptor 11 [K08387]
* p2ry13 (108932243): P2Y purinoceptor 13 [K08388]
* 108923908: vesicular glutamate transporter 1-like [K12302]
* slc17a8 (108933881): vesicular glutamate transporter 3 [K12302]
* slc17a7a (108941736): uncharacterized protein LOC108941736 isoform X1 [K12302]
* slc17a6a (108942275): vesicular glutamate transporter 2 [K12302]
* slc17a9b (108937010): solute carrier family 17 member 9 isoform X1 [K12303]
* 108920522: high affinity choline transporter 1-like [K14387]
* slc5a7 (108929190): high affinity choline transporter 1 [K14387]
* 108932097: high-affinity choline transporter 1-like [K14387]
* slc18a3b (108939584): vesicular acetylcholine transporter [K14636]
* slc32a1 (108928377): vesicular inhibitory amino acid transporter [K15015]
* 108928481: vesicular inhibitory amino acid transporter-like [K15015]
* 108918308: proenkephalin-B-like [K15840]
* pdyn (108932547): proenkephalin-B [K15840]
* penkb (108929608): proenkephalin-A [K18832]
* 108937559: proenkephalin-A-like [K18832]
* 108927032: protein kinase C beta type isoform X1 [K19662; EC 2.7.11.13]
* 108937416: protein kinase C beta type isoform X1 [K19662; EC 2.7.11.13]
* prkcg (108924427): protein kinase C alpha type-like [K19663; EC 2.7.11.13]
* 108919596: prepronociceptin-like isoform X1 [K25696]
* pnocb (108924067): prepronociceptin-like [K25696]
